Organism: Lolium perenne
Source: MapMan bin assignment (PLAZA 5.0)

Genes assigned to this bin (1):
- V3.Lp_chr6_0G9970

MapMan bin: Chromatin organisation > nucleosome remodeling > ISWI chromatin remodeling complexes > ISWI-CDD complex > component DDW
Identifier: 12.4.2.4.2
Parent bin: Chromatin organisation > nucleosome remodeling > ISWI chromatin remodeling complexes > ISWI-CDD complex
